EMBL GEMs Roseivirga echinicomitans KMM 6058: Tyrosine, Tryptophan, and Phenylalanine Metabolism
Organism: Roseivirga echinicomitans KMM 6058
18 reactions and 20 genes.
The model file names no subsystems; reactions are grouped by the subsystem or pathway that their identifiers have in BiGG, VMH, KEGG or MetaCyc, so a group may be only a fragment of its pathway.

- D-Erythrose 4-phosphate + H2O + Phosphoenolpyruvate => 2-Dehydro-3-deoxy-D-arabino-heptonate 7-phosphate + Phosphate in the cytosol. 3-deoxy-D-arabino-heptulosonate 7-phosphate synthetase (EC 2.5.1.54), encoded by WP_062302305.1 or WP_084362844.1.
- 2-Dehydro-3-deoxy-D-arabino-heptonate 7-phosphate => 3-Dehydroquinate + Phosphate in the cytosol. 3-dehydroquinate synthase (EC 4.2.3.4), encoded by WP_068414487.1 or WP_068415567.1.
- 3-Dehydroquinate => 3-Dehydroshikimate + H2O in the cytosol. 3-dehydroquinate dehydratase, irreversible (EC 4.2.1.10), encoded by WP_068414688.1.
- 3-Dehydroshikimate + H+ + NADPH <=> NADP+ + Shikimate in the cytosol. Shikimate dehydrogenase (EC 1.1.1.282), encoded by WP_068412713.1.
- ATP + Shikimate => ADP + H+ + Shikimate 5-phosphate in the cytosol. Shikimate kinase (EC 2.7.1.71), encoded by WP_068414487.1.
- Phosphoenolpyruvate + Shikimate 5-phosphate <=> 5-O-(1-Carboxyvinyl)-3-phosphoshikimate + Phosphate in the cytosol. 3-phosphoshikimate 1-carboxyvinyltransferase (EC 2.5.1.19), encoded by WP_068415568.1.
- 5-O-(1-Carboxyvinyl)-3-phosphoshikimate => Chorismate + Phosphate in the cytosol. Chorismate synthase (EC 4.2.3.5), encoded by WP_068412283.1.
- Chorismate + L-Glutamine => Anthranilate + L-Glutamate + H+ + Pyruvate in the cytosol. Anthranilate synthase (EC 4.1.3.27), encoded by WP_068418302.1 or WP_068418310.1 or (WP_068411321.1 and WP_068418310.1) or (WP_068418304.1 and WP_068418310.1).
- Anthranilate + 5-Phospho-alpha-D-ribose 1-diphosphate => Diphosphate + N-(5-Phospho-D-ribosyl)anthranilate in the cytosol. Anthranilate phosphoribosyltransferase (EC 2.4.2.18), encoded by WP_068418302.1 or WP_068418310.1.
- N-(5-Phospho-D-ribosyl)anthranilate => 1-(2-Carboxyphenylamino)-1-deoxy-D-ribulose 5-phosphate in the cytosol. Phosphoribosylanthranilate isomerase (irreversible) (EC 5.3.1.24), encoded by WP_068418296.1.
- 1-(2-Carboxyphenylamino)-1-deoxy-D-ribulose 5-phosphate + H+ => C'-(3-Indolyl)-glycerol 3-phosphate + CO2 + H2O in the cytosol. Indole-3-glycerol-phosphate synthase (EC 4.1.1.48), encoded by WP_068418299.1.
- C'-(3-Indolyl)-glycerol 3-phosphate + L-Serine => Glyceraldehyde 3-phosphate + H2O + L-Tryptophan in the cytosol. Tryptophan synthase (indoleglycerol phosphate) (EC 4.2.1.20), encoded by WP_068418292.1.
- C'-(3-Indolyl)-glycerol 3-phosphate => Glyceraldehyde 3-phosphate + Indole in the cytosol. Tryptophan synthase (indoleglycerol phosphate) (EC 4.2.1.20), encoded by WP_068418292.1.
- Indole + L-Serine => H2O + L-Tryptophan in the cytosol. Tryptophan synthase (indole) (EC 4.2.1.20), encoded by WP_068418294.1.
- 2-Oxoglutarate + L-Phenylalanine <=> L-Glutamate + Phenylpyruvate in the cytosol. Phenylalanine transaminase (EC 2.6.1.9), encoded by WP_068412525.1 or WP_068413125.1 or WP_068418937.1.
- 2-Oxoglutarate + L-Tyrosine <=> 3-(4-Hydroxyphenyl)pyruvate + L-Glutamate in the cytosol. Tyrosine transaminase (EC 2.6.1.1, 2.6.1.5, 2.6.1.57), encoded by WP_068412525.1 or WP_068418937.1.
- Chorismate => Prephenate in the cytosol. Chorismate mutase (EC 5.4.99.5), encoded by WP_068415562.1 or WP_084362844.1.
- H+ + Prephenate => CO2 + H2O + Phenylpyruvate in the cytosol. Prephenate dehydratase (EC 4.2.1.91), encoded by WP_068415562.1.